L-histidine biosynthesis in Sphingobium amiense

Class: Amino-acid biosynthesis. Proteins placed by automatic annotation (unreviewed entries).

Sub-pathway: L-histidine from 5-phospho-alpha-D-ribose 1-diphosphate
Step 1 of 9: ATP phosphoribosyltransferase (EC 2.4.2.17). Genes: hisG (SAMIE_1027720, A0A494W4Y6)
  1-(5-phospho-beta-D-ribosyl)-ATP + diphosphate = 5-phospho-alpha-D-ribose 1-diphosphate + ATP [RHEA:18473]
Step 2 of 9: phosphoribosyl-ATP diphosphatase (EC 3.6.1.31). Genes: hisE (SAMIE_1025300, A0A494WEU0)
  1-(5-phospho-beta-D-ribosyl)-ATP + H2O = 1-(5-phospho-beta-D-ribosyl)-5'-AMP + diphosphate + H(+) [RHEA:22828]
Step 3 of 9: phosphoribosyl-AMP cyclohydrolase (EC 3.5.4.19); phosphoribosyl-ATP diphosphatase (EC 3.6.1.31). Genes: hisI (SAMIE_1013800, A0A494WC72)
  1-(5-phospho-beta-D-ribosyl)-5'-AMP + H2O = 1-(5-phospho-beta-D-ribosyl)-5-[(5-phospho-beta-D-ribosylamino)methylideneamino]imidazole-4-carboxamide [RHEA:20049]
  1-(5-phospho-beta-D-ribosyl)-ATP + H2O = 1-(5-phospho-beta-D-ribosyl)-5'-AMP + diphosphate + H(+) [RHEA:22828]
Step 4 of 9: 1-(5-phosphoribosyl)-5-[(5-phosphoribosylamino)methylideneamino]imidazole-4-carboxamide isomerase (EC 5.3.1.16). Genes: hisA (SAMIE_1025320, A0A494W491)
  1-(5-phospho-beta-D-ribosyl)-5-[(5-phospho-beta-D-ribosylamino)methylideneamino]imidazole-4-carboxamide = 5-[(5-phospho-1-deoxy-D-ribulos-1-ylimino)methylamino]-1-(5-phospho-beta-D-ribosyl)imidazole-4-carboxamide [RHEA:15469]
Step 5 of 9: imidazole glycerol-phosphate synthase (EC 4.3.2.10). Genes: hisF (SAMIE_1025310, A0A494WDS6)
  5-[(5-phospho-1-deoxy-D-ribulos-1-ylimino)methylamino]-1-(5-phospho-beta-D-ribosyl)imidazole-4-carboxamide + L-glutamine = D-erythro-1-(imidazol-4-yl)glycerol 3-phosphate + 5-amino-1-(5-phospho-beta-D-ribosyl)imidazole-4-carboxamide + L-glutamate + H(+) [RHEA:24793]
Step 5 of 9: imidazole glycerol-phosphate synthase (EC 4.3.2.10); glutaminase (EC 3.5.1.2). Genes: hisH (SAMIE_1025330, A0A494WE48)
  5-[(5-phospho-1-deoxy-D-ribulos-1-ylimino)methylamino]-1-(5-phospho-beta-D-ribosyl)imidazole-4-carboxamide + L-glutamine = D-erythro-1-(imidazol-4-yl)glycerol 3-phosphate + 5-amino-1-(5-phospho-beta-D-ribosyl)imidazole-4-carboxamide + L-glutamate + H(+) [RHEA:24793]
  L-glutamine + H2O = L-glutamate + NH4(+) [RHEA:15889]
Step 6 of 9: imidazoleglycerol-phosphate dehydratase (EC 4.2.1.19). Genes: hisB (SAMIE_1025340, A0A494W343)
  D-erythro-1-(imidazol-4-yl)glycerol 3-phosphate = 3-(imidazol-4-yl)-2-oxopropyl phosphate + H2O [RHEA:11040]
Step 7 of 9: histidinol-phosphate transaminase (EC 2.6.1.9). Genes: hisC (SAMIE_1033040, A0A494W5E3)
  L-histidinol phosphate + 2-oxoglutarate = 3-(imidazol-4-yl)-2-oxopropyl phosphate + L-glutamate [RHEA:23744]
Step 8 of 9: histidinol-phosphatase (EC 3.1.3.15). Genes: SAMIE_1008860 (A0A494WAA6)
  L-histidinol phosphate + H2O = L-histidinol + phosphate [RHEA:14465]
Step 9 of 9: histidinol dehydrogenase (EC 1.1.1.23). Genes: hisD (SAMIE_1027710, A0A494WEC6)
  L-histidinol + 2 NAD(+) + H2O = L-histidine + 2 NADH + 3 H(+) [RHEA:20641]
